One subsystem of 1611836.4 (emmamglass/ProbioticsAndWomensHealth), a genome-scale metabolic model of Staphylococcus pragensis: 3 reactions and 1 gene.
The model file names no subsystems; reactions are grouped by the subsystem or pathway that their identifiers have in BiGG, VMH, KEGG or MetaCyc, so a group may be only a fragment of its pathway.
Identifiers like shom:EGX58_06065 are KEGG genes, often of other species, which seem to stand in for this genome's matching genes.

- FADH2 + 4,4'-Diaponeurosporene => (6E,8E,10E,12E,14E,16E,18E)-2,6,10,15,19,23-hexamethyltetracosa-2,6,8,10,12,14,16,18,22-nonaene + FAD in the cytosol. 4,4'-Diapophytoene:Fad Oxidoreductase (EC 1.3.8.2), encoded by shom:EGX58_06065.
- (6E,8E,10E,12E,14E,16E,18E)-2,6,10,15,19,23-hexamethyltetracosa-2,6,8,10,12,14,16,18,22-nonaene + FADH2 => FAD + (6E,8E,10E,12E,14E,18E)-2,6,10,15,19,23-hexamethyltetracosa-2,6,8,10,12,14,18,22-octaene in the cytosol. 4,4'-Diapophytoene:Fad Oxidoreductase (EC 1.3.8.2), encoded by shom:EGX58_06065.
- (6E,8E,10E,12E,14E,18E)-2,6,10,15,19,23-hexamethyltetracosa-2,6,8,10,12,14,18,22-octaene + FADH2 => FAD + Dehydrosqualene in the cytosol. 4,4'-Diapophytoene:Fad Oxidoreductase (EC 1.3.8.2), encoded by shom:EGX58_06065.

Subsystem: staphyloxanthin biosynthesis